# 676728420 targets

Organism: Sisymbrium irio
Source: PlantRegMap
Method: promoter scan with the factor's binding motif, no further support

Genes with the motif in their promoter (1477):
676695156, 676695210, 676695212, 676695214, 676695262, 676695332, 676695380, 676695402, 676695416, 676695488, 676695538, 676695578, 676695584, 676695654, 676695664, 676695666, 676695692, 676695728, 676695754, 676695758, 676695798, 676695850, 676695852, 676695886, 676695916,
676695960, 676695966, 676695968, 676696034, 676696046, 676696052, 676696080, 676696124, 676696144, 676696178, 676696258, 676696270, 676696292, 676696302, 676696310, 676696312, 676696338, 676696358, 676696448, 676696484, 676696520, 676696532, 676696570, 676696576, 676696632,
676696680, 676696698, 676696746, 676696820, 676696824, 676696862, 676696904, 676696918, 676696928, 676696978, 676697032, 676697068, 676697086, 676697124, 676697258, 676697284, 676697324, 676697362, 676697396, 676697478, 676697518, 676697524, 676697534, 676697622, 676697688,
676697834, 676697890, 676697934, 676697946, 676697994, 676698024, 676698076, 676698198, 676698224, 676698234, 676698258, 676698270, 676698508, 676698522, 676698680, 676698720, 676698792, 676698982, 676699058, 676699060, 676699122, 676699224, 676699272, 676699276, 676699300,
676699304, 676699320, 676699356, 676699374, 676699430, 676699456, 676699634, 676699652, 676699796, 676699812, 676699820, 676699836, 676699890, 676699898, 676699930, 676699934, 676699978, 676700034, 676700152, 676700180, 676700240, 676700294, 676700302, 676700312, 676700360,
676700370, 676700466, 676700478, 676700498, 676700500, 676700522, 676700594, 676700750, 676700770, 676700792, 676700964, 676700968, 676701130, 676701144, 676701150, 676701198, 676701336, 676701438, 676701494, 676701610, 676701620, 676701702, 676701706, 676701744, 676701752,
676701920, 676701976, 676701988, 676702176, 676702232, 676702244, 676702326, 676702344, 676702456, 676702488, 676702496, 676702498, 676702570, 676702584, 676702676, 676702694, 676702734, 676702746, 676702790, 676702814, 676702884, 676702924, 676703044, 676703066, 676703198,
676703210, 676703212, 676703252, 676703294, 676703336, 676703490, 676703668, 676703710, 676703740, 676703822, 676704024, 676704040, 676704124, 676704152, 676704250, 676704266, 676704322, 676704342, 676704404, 676704472, 676704516, 676704588, 676704602, 676704692, 676704718,
676704824, 676704836, 676704850, 676704868, 676705066, 676705104, 676705112, 676705154, 676705212, 676705258, 676705324, 676705422, 676705430, 676705494, 676705572, 676705618, 676705628, 676705652, 676705666, 676705754, 676705760, 676705814, 676705816, 676705890, 676705898,
676705928, 676706036, 676706070, 676706092, 676706148, 676706174, 676706226, 676706258, 676706336, 676706370, 676706450, 676706480, 676706564, 676706568, 676706580, 676706890, 676706926, 676706972, 676706984, 676707014, 676707074, 676707116, 676707118, 676707262, 676707362,
676707398, 676707404, 676707482, 676707498, 676707502, 676707508, 676707562, 676707580, 676707630, 676707668, 676707674, 676707700, 676707710, 676707726, 676707752, 676707946, 676707966, 676708076, 676708152, 676708172, 676708380, 676708476, 676708520, 676708556, 676708582,
676708654, 676708660, 676708710, 676708730, 676708884, 676708934, 676709066, 676709270, 676709322, 676709324, 676709326, 676709430, 676709432, 676709442, 676709458, 676709536, 676709554, 676709576, 676709590, 676709764, 676710124, 676710126, 676710128, 676710154, 676710158,
676710170, 676710214, 676710216, 676710258, 676710264, 676710292, 676710312, 676710344, 676710536, 676710758, 676710836, 676710882, 676711110, 676711332, 676711344, 676711360, 676711480, 676711560, 676711570, 676711614, 676711640, 676711684, 676711744, 676711834, 676711866,
676711870, 676711942, 676712018, 676712056, 676712164, 676712232, 676712288, 676712318, 676712428, 676712432, 676712524, 676712526, 676712584, 676712624, 676712626, 676712646, 676712650, 676712674, 676712752, 676712774, 676712776, 676712790, 676712896, 676713128, 676713444,
676713474, 676713490, 676713512, 676713534, 676713556, 676713688, 676713730, 676713738, 676713780, 676713926, 676713948, 676714012, 676714178, 676714222, 676714392, 676714410, 676714484, 676714738, 676714772, 676714784, 676714876, 676715088, 676715114, 676715188, 676715230,
676715486, 676715556, 676715606, 676715608, 676715610, 676715812, 676715968, 676716032, 676716050, 676716052, 676716380, 676716392, 676716394, 676716442, 676716556, 676716580, 676716634, 676716638, 676716722, 676716780, 676716832, 676716954, 676717102, 676717320, 676717474,
676717480, 676717502, 676717534, 676717570, 676717626, 676717658, 676717704, 676717804, 676717910, 676717922, 676718126, 676718258, 676718294, 676718368, 676718372, 676718382, 676718436, 676718684, 676718830, 676718832, 676718870, 676718912, 676718932, 676718988, 676719042,
676719314, 676719340, 676719368, 676719542, 676719638, 676719730, 676719740, 676719770, 676719772, 676719796, 676719850, 676719914, 676719916, 676719980, 676719986, 676720080, 676720100, 676720130, 676720168, 676720238, 676720308, 676720318, 676720366, 676720374, 676720446,
676720452, 676720506, 676720522, 676720674, 676720866, 676720894, 676721430, 676721492, 676721500, 676721502, 676721514, 676721518, 676721520, 676721562, 676721596, 676721762, 676721900, 676721940, 676722012, 676722020, 676722072, 676722124, 676722300, 676722302, 676722474,
676722690, 676722780, 676722840, 676722946, 676722972, 676723204, 676723242, 676723244, 676723422, 676723590, 676723592, 676723732, 676723744, 676723804, 676723922, 676723924, 676723936, 676724044, 676724046, 676724162, 676724178, 676724232, 676724250, 676724252, 676724254,
676724256, 676724304, 676724390, 676724406, 676724436, 676724476, 676724522, 676724534, 676724612, 676724816, 676724830, 676724996, 676725016, 676725104, 676725202, 676725228, 676725342, 676725448, 676725578, 676725580, 676725626, 676725636, 676725766, 676725816, 676725938,
676725966, 676726048, 676726090, 676726248, 676726268, 676726354, 676726370, 676726442, 676726514, 676726572, 676726642, 676726664, 676726704, 676726892, 676727070, 676727216, 676727336, 676727454, 676727512, 676727550, 676727828, 676727908, 676727954, 676728052, 676728082,
676728148, 676728164, 676728218, 676728240, 676728402, 676728440, 676728500, 676728764, 676728876, 676728916, 676729164, 676729218, 676729360, 676729550, 676729560, 676729720, 676729784, 676729850, 676729956, 676729998, 676730006, 676730008, 676730048, 676730174, 676730242,
676730254, 676730342, 676730374, 676730406, 676730774, 676730944, 676731012, 676731038, 676731268, 676731278, 676731284, 676731286, 676731290, 676731306, 676731326, 676731474, 676731578, 676731674, 676731880, 676731882, 676731896, 676731900, 676731958, 676731982, 676731984,
676731996, 676732000, 676732050, 676732074, 676732224, 676732284, 676732312, 676732400, 676732456, 676732492, 676732496, 676732600, 676732626, 676732660, 676733016, 676733062, 676733154, 676733184, 676733222, 676733358, 676733466, 676733790, 676733834, 676733836, 676733914,
676734018, 676734066, 676734090, 676734168, 676734248, 676734284, 676734450, 676734452, 676734624, 676734630, 676734662, 676734752, 676734916, 676734998, 676735024, 676735042, 676735080, 676735194, 676735346, 676735380, 676735454, 676735540, 676735758, 676735866, 676736002,
676736044, 676736060, 676736102, 676736346, 676736378, 676736506, 676736656, 676736874, 676736890, 676736946, 676736990, 676737050, 676737100, 676737114, 676737208, 676737308, 676737310, 676737316, 676737352, 676737438, 676737504, 676737574, 676737622, 676737842, 676738020,
676738062, 676738068, 676738134, 676738418, 676738512, 676738628, 676738638, 676738650, 676738834, 676738836, 676738850, 676738890, 676739042, 676739112, 676739248, 676739476, 676739608, 676739830, 676739930, 676740024, 676740032, 676740066, 676740182, 676740204, 676740226,
676740310, 676740312, 676740616, 676740624, 676740630, 676740766, 676740840, 676740906, 676740946, 676740986, 676741044, 676741060, 676741204, 676741358, 676741374, 676741424, 676741550, 676741600, 676741650, 676741722, 676741860, 676741892, 676741964, 676741970, 676741976,
676741978, 676742008, 676742122, 676742464, 676742486, 676742506, 676742508, 676742514, 676742520, 676742526, 676742528, 676742534, 676742570, 676742572, 676742576, 676742608, 676742642, 676742728, 676742774, 676742908, 676742942, 676743212, 676743300, 676743344, 676743396,
676743488, 676743514, 676743524, 676743578, 676743582, 676743706, 676743740, 676743752, 676743828, 676743852, 676743992, 676744018, 676744264, 676744346, 676744516, 676744724, 676744946, 676744968, 676744994, 676745002, 676745224, 676745244, 676745266, 676745272, 676745278,
676745280, 676745490, 676745506, 676745514, 676745670, 676745672, 676745738, 676745776, 676745904, 676746116, 676746120, 676746128, 676746224, 676746284, 676746322, 676746642, 676746652, 676746724, 676746740, 676746908, 676747026, 676747060, 676747062, 676747066, 676747132,
676747162, 676747290, 676747304, 676747494, 676747630, 676747636, 676747638, 676747646, 676747662, 676747740, 676747810, 676747924, 676748054, 676748130, 676748182, 676748256, 676748468, 676748504, 676748524, 676748658, 676748798, 676748806, 676748898, 676748986, 676749014,
676749066, 676749068, 676749074, 676749280, 676749302, 676749362, 676749388, 676749416, 676749448, 676749462, 676749480, 676749572, 676749630, 676749642, 676749658, 676749686, 676749774, 676749952, 676749958, 676749966, 676750008, 676750070, 676750208, 676750350, 676750366,
676750374, 676750588, 676750748, 676750828, 676750844, 676750874, 676750876, 676750896, 676750956, 676750974, 676750996, 676751144, 676751180, 676751446, 676751814, 676751978, 676752292, 676752430, 676752484, 676752782, 676752858, 676752970, 676753000, 676753040, 676753132,
676753188, 676753254, 676753288, 676753436, 676753844, 676753888, 676753942, 676753976, 676754152, 676754462, 676754726, 676754788, 676754852, 676754912, 676755036, 676755320, 676755428, 676755652, 676755654, 676755842, 676755896, 676756092, 676756194, 676756230, 676756324,
676756426, 676756430, 676756460, 676756478, 676756484, 676756582, 676756590, 676756644, 676756668, 676756754, 676756786, 676756928, 676756930, 676756944, 676756974, 676756976, 676757054, 676757192, 676757292, 676757324, 676757348, 676757464, 676757488, 676757492, 676757566,
676757620, 676757642, 676757652, 676757768, 676757786, 676757794, 676757846, 676757876, 676757886, 676757946, 676758254, 676758334, 676758552, 676758598, 676758612, 676758708, 676758790, 676758986, 676759062, 676759132, 676759456, 676759462, 676759630, 676759682, 676759936,
676759988, 676760052, 676760144, 676760230, 676760244, 676760270, 676760290, 676760444, 676760474, 676760476, 676760508, 676760550, 676760604, 676760606, 676760642, 676760682, 676760710, 676760768, 676760794, 676760842, 676760964, 676761084, 676761324, 676761376, 676761384,
676761478, 676761544, 676761622, 676762042, 676762064, 676762086, 676762104, 676762146, 676762162, 676762364, 676762366, 676762412, 676762582, 676762696, 676762698, 676762726, 676762790, 676762796, 676762908, 676763004, 676763006, 676763018, 676763036, 676763146, 676763290,
676763320, 676763374, 676763528, 676763686, 676763724, 676763806, 676763842, 676763876, 676764114, 676764154, 676764238, 676764474, 676764476, 676764554, 676764556, 676764672, 676764814, 676764848, 676764928, 676764958, 676765082, 676765138, 676765270, 676765294, 676765348,
676765356, 676765396, 676765480, 676765566, 676765662, 676765858, 676765882, 676765888, 676765996, 676766050, 676766072, 676766102, 676766352, 676766386, 676766520, 676766522, 676766600, 676766650, 676766726, 676766750, 676766772, 676766952, 676766962, 676767046, 676767070,
676767106, 676767142, 676767160, 676767268, 676767378, 676767380, 676767398, 676767632, 676767704, 676767748, 676767772, 676767792, 676767806, 676767896, 676767948, 676767956, 676768006, 676768078, 676768154, 676768156, 676768164, 676768200, 676768214, 676768456, 676768486,
676768682, 676768732, 676768850, 676768974, 676769080, 676769184, 676769226, 676769272, 676769284, 676769472, 676769570, 676769606, 676769608, 676769632, 676769676, 676769690, 676769776, 676769948, 676769970, 676770006, 676770124, 676770218, 676770236, 676770274, 676770288,
676770302, 676770404, 676770448, 676770466, 676770512, 676770522, 676770538, 676770668, 676770684, 676770686, 676770802, 676770846, 676770874, 676770918, 676770970, 676771018, 676771096, 676771140, 676771260, 676771264, 676771278, 676771308, 676771384, 676771402, 676771514,
676771536, 676771588, 676771644, 676771664, 676771682, 676771702, 676771740, 676771770, 676771838, 676771904, 676771960, 676772014, 676772078, 676772176, 676772184, 676772288, 676772366, 676772416, 676772458, 676772488, 676772500, 676772562, 676772582, 676772640, 676772810,
676772830, 676772874, 676772964, 676773042, 676773084, 676773300, 676773328, 676773338, 676773544, 676773632, 676773730, 676773776, 676773824, 676773964, 676774022, 676774108, 676774178, 676774208, 676774232, 676774468, 676774500, 676774506, 676774508, 676774630, 676774672,
676774866, 676774942, 676775054, 676775214, 676775366, 676775400, 676775504, 676775506, 676775508, 676775596, 676775674, 676775688, 676775790, 676775824, 676775884, 676775994, 676776066, 676776082, 676776110, 676776244, 676776404, 676776498, 676776528, 676776684, 676776818,
676776826, 676776872, 676776920, 676777006, 676777050, 676777054, 676777310, 676777470, 676777544, 676777586, 676777626, 676777660, 676777708, 676777744, 676777806, 676777828, 676777912, 676778026, 676778172, 676778198, 676778214, 676778226, 676778240, 676778258, 676778296,
676778312, 676778328, 676778376, 676778608, 676778620, 676778626, 676778640, 676778736, 676778760, 676778778, 676778822, 676778926, 676779036, 676779058, 676779090, 676779100, 676779124, 676779194, 676779272, 676779454, 676779456, 676779532, 676779594, 676779664, 676779680,
676779848, 676780062, 676780064, 676780120, 676780122, 676780158, 676780382, 676780446, 676780474, 676780518, 676780542, 676780680, 676780710, 676780958, 676781024, 676781026, 676781204, 676781290, 676781328, 676781336, 676781342, 676781526, 676781662, 676781748, 676781774,
676782062, 676782108, 676782186, 676782206, 676782232, 676782390, 676782436, 676782440, 676782444, 676782488, 676782584, 676782612, 676782648, 676782656, 676782668, 676782752, 676782830, 676782858, 676782918, 676782970, 676783158, 676783164, 676783190, 676783220, 676783316,
676783342, 676783460, 676783500, 676783550, 676783724, 676783728, 676783896, 676783936, 676784020, 676784068, 676784170, 676784248, 676784272, 676784274, 676784408, 676784552, 676784556, 676784658, 676784670, 676784674, 676784746, 676784768, 676784850, 676784862, 676784882,
676784928, 676784934, 676785076, 676785124, 676785152, 676785160, 676785194, 676785200, 676785396, 676785482, 676785528, 676785558, 676785578, 676785584, 676785650, 676785780, 676785786, 676785798, 676785852, 676785862, 676785916, 676785952, 676786022, 676786056, 676786086,
676786112, 676786118, 676786120, 676786168, 676786336, 676786434, 676786456, 676786478, 676786534, 676786570, 676786586, 676786654, 676786898, 676786900, 676786958, 676787114, 676787326, 676787400, 676787540, 676787614, 676787622, 676787624, 676787638, 676787684, 676787756,
676787768, 676787800, 676787806, 676787822, 676788248, 676788284, 676788348, 676788366, 676788386, 676788452, 676788468, 676788548, 676788596, 676788690, 676788766, 676789070, 676789080, 676789366, 676789408, 676789608, 676789706, 676789816, 676789838, 676789920, 676790084,
676790292, 676790312, 676790336, 676790340, 676790496, 676790570, 676790738, 676790798, 676790808, 676790810, 676790886, 676790890, 676790892, 676791232, 676791234, 676791296, 676791354, 676791394, 676791428, 676791530, 676791558, 676791584, 676791662, 676791680, 676791682,
676791838, 676791866, 676791896, 676792080, 676792172, 676792212, 676792406, 676792474, 676792784, 676792834, 676793132, 676793168, 676793200, 676793246, 676793308, 676793310, 676793336, 676793354, 676793436, 676793556, 676793562, 676793662, 676793698, 676793704, 676793706,
676793708, 676793716, 676793908, 676793910, 676793986, 676794118, 676794126, 676794144, 676794330, 676794356, 676794488, 676794490, 676794534, 676794546, 676794572, 676794642, 676794650, 676794682, 676794684, 676794710, 676794728, 676794826, 676794908, 676794938, 676795000,
676795040, 676795044
